L-homocysteine biosynthesis in Acidiphilium rubrum

Class: Amino-acid biosynthesis. Proteins placed by automatic annotation (unreviewed entries).

Sub-pathway: L-homocysteine from S-adenosyl-L-homocysteine
Step 1 of 1: adenosylhomocysteinase (EC 3.13.2.1). Genes: ahcY (SAMN05421828_10135, A0A8G2CHA9)
  S-adenosyl-L-homocysteine + H2O = L-homocysteine + adenosine [RHEA:21708]
